Lipopolysaccharide biosynthesis in Pseudaquabacterium pictum

Class: Bacterial outer membrane biogenesis. Proteins placed by automatic annotation (unreviewed entries).

Member: 3-deoxy-8-phosphooctulonate synthase (EC 2.5.1.55). Genes: kdsA (AQPW35_15140, A0A480AM32)
  D-arabinose 5-phosphate + phosphoenolpyruvate + H2O = 3-deoxy-alpha-D-manno-2-octulosonate-8-phosphate + phosphate [RHEA:14053]
